One subsystem of AGORA2 Paraburkholderia sediminicola LMG 24238, a genome-scale metabolic model of Paraburkholderia sediminicola LMG 24238, version 2.01: 294 reactions (part 1 of 2).
Reactions are grouped by the subsystem they have in other AGORA2 strains.

reaction | equation | compartment | EC | gene rule | PMID
meso-2,6-Diaminoheptanedioate diffusion extracellular to periplasm | meso-2,6-Diaminoheptanedioate [extracellular] <=> meso-2,6-Diaminoheptanedioate [periplasm] | several | - | - | -
meso-2,6-Diaminoheptanedioate transport via proton symport, reversible, periplasmatic | meso-2,6-Diaminoheptanedioate [periplasm] + proton [periplasm] <=> meso-2,6-Diaminoheptanedioate [cytoplasm] + proton [cytoplasm] | several | - | - | -
2-Dehydro-3-deoxy-D-gluconate diffusion extracellular to periplasm | 2-Dehydro-3-deoxy-D-gluconate [extracellular] <=> 2-Dehydro-3-deoxy-D-gluconate [periplasm] | several | - | - | -
2-dehydro-3-deoxy-D-gluconate transport via proton symport, reversible, periplasmatic | 2-Dehydro-3-deoxy-D-gluconate [periplasm] + proton [periplasm] <=> 2-Dehydro-3-deoxy-D-gluconate [cytoplasm] + proton [cytoplasm] | several | - | - | -
2-Hydroxyphenylacetate diffusion extracellular to periplasm | 2-Hydroxyphenylacetate [extracellular] <=> 2-Hydroxyphenylacetate [periplasm] | several | - | - | -
2-Hydroxyphenylacetate transport in via proton symport reversible, periplasmatic | 2-Hydroxyphenylacetate [periplasm] + proton [periplasm] <=> 2-Hydroxyphenylacetate [cytoplasm] + proton [cytoplasm] | several | - | - | -
acetoacetate diffusion extracellular to periplasm | Acetoacetate [extracellular] <=> Acetoacetate [periplasm] | several | - | - | -
Acetoacetate Transport via Proton Symport, periplasmatic | Acetoacetate [periplasm] + proton [periplasm] <=> Acetoacetate [cytoplasm] + proton [cytoplasm] | several | - | - | -
N-acetyl-D-glucosamine diffusion extracellular to periplasm | N-acetyl-D-glucosamine [extracellular] <=> N-acetyl-D-glucosamine [periplasm] | several | - | - | -
N-Acetyl-D-glucosamine transport via PEP:Pyr PTS, periplasmatic | N-acetyl-D-glucosamine [periplasm] + Phosphoenolpyruvate [cytoplasm] => N-acetyl-D-glucosamine 6-phosphate(2-) [cytoplasm] + Pyruvate [cytoplasm] | several | - | - | -
acetate diffusion extracellular to periplasm | Acetate [extracellular] <=> Acetate [periplasm] | several | - | - | -
acetate transporter, periplasmatic | Acetate [periplasm] <=> Acetate [cytoplasm] | several | - | - | -
Adenosylcobalamin diffusion extracellular to periplasm | Adenosylcobalamin [extracellular] <=> Adenosylcobalamin [periplasm] | several | - | - | -
Adenosylcobalamin transport via ABC system, periplasmatic | Adenosylcobalamin [periplasm] + ATP [cytoplasm] + Water [cytoplasm] => Adenosylcobalamin [cytoplasm] + ADP [cytoplasm] + proton [cytoplasm] + hydrogenphosphate [cytoplasm] | several | - | - | -
2-Oxoglutarate diffusion extracellular to periplasm | 2-Oxoglutarate [extracellular] <=> 2-Oxoglutarate [periplasm] | several | - | - | -
2-oxoglutarate reversible transport via symport, periplasmatic | 2-Oxoglutarate [periplasm] + proton [periplasm] <=> 2-Oxoglutarate [cytoplasm] + proton [cytoplasm] | several | - | - | -
L-alanyl-L-aspartate diffusion extracellular to periplasm | L-alanyl-L-aspartate [extracellular] <=> L-alanyl-L-aspartate [periplasm] | several | - | - | -
L-alanyl-L-aspartate transport via ABC system, periplasmatic | L-alanyl-L-aspartate [periplasm] + ATP [cytoplasm] + Water [cytoplasm] => ADP [cytoplasm] + L-alanyl-L-aspartate [cytoplasm] + proton [cytoplasm] + hydrogenphosphate [cytoplasm] | several | - | - | -
L-alanyl-L-glutamine diffusion extracellular to periplasm | L-alanyl-L-glutamine [extracellular] <=> L-alanyl-L-glutamine [periplasm] | several | - | - | -
L-alanyl-L-glutamine transport via ABC system, periplasmatic | L-alanyl-L-glutamine [periplasm] + ATP [cytoplasm] + Water [cytoplasm] => ADP [cytoplasm] + L-alanyl-L-glutamine [cytoplasm] + proton [cytoplasm] + hydrogenphosphate [cytoplasm] | several | - | - | -
L-alanyl-L-glutamate diffusion extracellular to periplasm | L-alanyl-L-glutamate [extracellular] <=> L-alanyl-L-glutamate [periplasm] | several | - | - | -
L-alanyl-L-glutamate transport via ABC system, periplasmatic | L-alanyl-L-glutamate [periplasm] + ATP [cytoplasm] + Water [cytoplasm] => ADP [cytoplasm] + L-alanyl-L-glutamate [cytoplasm] + proton [cytoplasm] + hydrogenphosphate [cytoplasm] | several | - | - | -
L-alanylglycine diffusion extracellular to periplasm | L-alanylglycine [extracellular] <=> L-alanylglycine [periplasm] | several | - | - | -
L-alanylglycine transport via ABC system, periplasmatic | L-alanylglycine [periplasm] + ATP [cytoplasm] + Water [cytoplasm] => ADP [cytoplasm] + L-alanylglycine [cytoplasm] + proton [cytoplasm] + hydrogenphosphate [cytoplasm] | several | - | - | -
L-alanyl-L-histidine diffusion extracellular to periplasm | L-alanyl-L-histidine [extracellular] <=> L-alanyl-L-histidine [periplasm] | several | - | - | -
L-alanyl-L-histidine transport via ABC system, periplasmatic | L-alanyl-L-histidine [periplasm] + ATP [cytoplasm] + Water [cytoplasm] => ADP [cytoplasm] + L-alanyl-L-histidine [cytoplasm] + proton [cytoplasm] + hydrogenphosphate [cytoplasm] | several | - | - | -
L-alanyl-L-leucine diffusion extracellular to periplasm | L-alanyl-L-leucine [extracellular] <=> L-alanyl-L-leucine [periplasm] | several | - | - | -
L-alanyl-L-leucine transport via ABC system, periplasmatic | L-alanyl-L-leucine [periplasm] + ATP [cytoplasm] + Water [cytoplasm] => ADP [cytoplasm] + L-alanyl-L-leucine [cytoplasm] + proton [cytoplasm] + hydrogenphosphate [cytoplasm] | several | - | - | -
L-alanyl-L-threonine diffusion extracellular to periplasm | L-alanyl-L-threonine [extracellular] <=> L-alanyl-L-threonine [periplasm] | several | - | - | -
L-alanyl-L-threonine transport via ABC system, periplasmatic | L-alanyl-L-threonine [periplasm] + ATP [cytoplasm] + Water [cytoplasm] => ADP [cytoplasm] + L-alanyl-L-threonine [cytoplasm] + proton [cytoplasm] + hydrogenphosphate [cytoplasm] | several | - | - | -
Allantoin diffusion extracellular to periplasm | Allantoin [extracellular] <=> Allantoin [periplasm] | several | - | - | -
Allatoin transport in via proton symport, periplasmatic | Allantoin [periplasm] + proton [periplasm] <=> Allantoin [cytoplasm] + proton [cytoplasm] | several | - | - | -
L-arabinose diffusion extracellular to periplasm | L-arabinose [extracellular] <=> L-arabinose [periplasm] | several | - | - | -
L-arabinose transport via ABC system, periplasmatic | L-arabinose [periplasm] + ATP [cytoplasm] + Water [cytoplasm] => ADP [cytoplasm] + L-arabinose [cytoplasm] + proton [cytoplasm] + hydrogenphosphate [cytoplasm] | several | 3.6.3.17 | - | -
Arbutin diffusion extracellular to periplasm | Arbutin [extracellular] <=> Arbutin [periplasm] | several | - | - | -
arbutin transport via PEP:Pyr PTS, periplasmatic | Arbutin [periplasm] + Phosphoenolpyruvate [cytoplasm] => Arbutin 6-phosphate [cytoplasm] + Pyruvate [cytoplasm] | several | - | - | -
L-arginine diffusion extracellular to periplasm | L-arginine [extracellular] <=> L-arginine [periplasm] | several | - | - | -
Y+Lat2 Utilized Transport, periplasmatic | L-arginine [periplasm] + Ornithine [cytoplasm] <=> L-arginine [cytoplasm] + Ornithine [periplasm] | several | - | - | -
ornithine transport via ABC system, periplasmatic | ATP [cytoplasm] + Water [cytoplasm] + Ornithine [periplasm] => ADP [cytoplasm] + proton [cytoplasm] + Ornithine [cytoplasm] + hydrogenphosphate [cytoplasm] | several | 3.6.3.21 | - | -
Ornithine diffusion extracellular to periplasm | Ornithine [extracellular] <=> Ornithine [periplasm] | several | - | - | -
L-asparagine diffusion extracellular to periplasm | L-asparagine [extracellular] <=> L-asparagine [periplasm] | several | - | - | -
L-asparagine reversible transport via proton symport, periplasmatic | L-asparagine [periplasm] + proton [periplasm] <=> L-asparagine [cytoplasm] + proton [cytoplasm] | several | - | - | -
arsenite diffusion extracellular to periplasm | arsenite [extracellular] <=> arsenite [periplasm] | several | - | - | -
arsenite transport via diffusion, periplasmatic | arsenite [periplasm] <=> arsenite [cytoplasm] | several | - | - | -
arsenate diffusion extracellular to periplasm | arsenate [extracellular] <=> arsenate [periplasm] | several | - | - | -
Arsenate transport via permease, periplasmatic | arsenate [periplasm] <=> arsenate [cytoplasm] | several | - | - | -
L-aspartate diffusion extracellular to periplasm | L-aspartate [extracellular] <=> L-aspartate [periplasm] | several | - | - | -
L-aspartate transport via ABC system, periplasmatic | L-aspartate [periplasm] + ATP [cytoplasm] + Water [cytoplasm] => ADP [cytoplasm] + L-aspartate [cytoplasm] + proton [cytoplasm] + hydrogenphosphate [cytoplasm] | several | 3.6.3.21 | - | -
Aspartate transport via proton symport (2 H), periplasmatic | L-aspartate [periplasm] + 2 proton [periplasm] <=> L-aspartate [cytoplasm] + 2 proton [cytoplasm] | several | - | - | -
(R)-3-hydroxybutyrate diffusion extracellular to periplasm | (R)-3-hydroxybutyrate [extracellular] <=> (R)-3-hydroxybutyrate [periplasm] | several | - | - | -
Transport of (R)-3-hydroxybutanoate [extraorganism-cytosol](passive), periplasmatic | (R)-3-hydroxybutyrate [periplasm] <=> (R)-3-hydroxybutyrate [cytoplasm] | several | - | - | -
butanesulfonate diffusion extracellular to periplasm | butanesulfonate [extracellular] <=> butanesulfonate [periplasm] | several | - | - | -
butanesulfonate transport via ABC system, periplasmatic | ATP [cytoplasm] + butanesulfonate [periplasm] + Water [cytoplasm] => ADP [cytoplasm] + butanesulfonate [cytoplasm] + proton [cytoplasm] + hydrogenphosphate [cytoplasm] | several | - | - | -
butyrate diffusion extracellular to periplasm | Butyrate [extracellular] <=> Butyrate [periplasm] | several | - | - | -
Butyrate Transport via Proton Symport, Reversible, periplasmatic | Butyrate [periplasm] + proton [periplasm] <=> Butyrate [cytoplasm] + proton [cytoplasm] | several | - | - | -
Benzamide transport via proton symport, periplasm | Benzamide [periplasm] + proton [periplasm] <=> Benzamide [cytoplasm] + proton [cytoplasm] | several | - | - | -
beta-glucuronidase reaction product export Benzoate, periplasmatic | benzoate [cytoplasm] => benzoate [periplasm] | several | - | - | -
benzoate diffusion extracellular to periplasm | benzoate [extracellular] <=> benzoate [periplasm] | several | - | - | -
calcium(2+) diffusion extracellular to periplasm | calcium(2+) [extracellular] <=> calcium(2+) [periplasm] | several | 3.6.3.8 | - | -
Calcium transport via proton antiport, irreversible, periplasmatic | calcium(2+) [periplasm] + proton [cytoplasm] => calcium(2+) [cytoplasm] + proton [periplasm] | several | - | - | -
Cob(I)alamin diffusion extracellular to periplasm | Cob(I)alamin [extracellular] <=> Cob(I)alamin [periplasm] | several | - | - | -
Cob(1)alamin transport via ABC system, periplasmatic | ATP [cytoplasm] + Cob(I)alamin [periplasm] + Water [cytoplasm] => ADP [cytoplasm] + Cob(I)alamin [cytoplasm] + proton [cytoplasm] + hydrogenphosphate [cytoplasm] | several | 3.6.3.33 | - | -
Cob(II)alamin diffusion extracellular to periplasm | Cob(II)alamin [extracellular] <=> Cob(II)alamin [periplasm] | several | - | - | -
Cob(II)alamin transport via ABC system, periplasmatic | ATP [cytoplasm] + Cob(II)alamin [periplasm] + Water [cytoplasm] => ADP [cytoplasm] + Cob(II)alamin [cytoplasm] + proton [cytoplasm] + hydrogenphosphate [cytoplasm] | several | - | - | -
cadmium transport out via ABC system, periplasmatic | ATP [cytoplasm] + Cadmium [cytoplasm] + Water [cytoplasm] => ADP [cytoplasm] + Cadmium [periplasm] + proton [cytoplasm] + hydrogenphosphate [cytoplasm] | several | - | - | -
cadmium transport out via antiport, reversible, periplasmatic | Cadmium [cytoplasm] + proton [periplasm] + potassium [periplasm] <=> Cadmium [periplasm] + proton [cytoplasm] + potassium [cytoplasm] | several | - | - | -
Cadmium diffusion extracellular to periplasm | Cadmium [extracellular] <=> Cadmium [periplasm] | several | - | - | -
potassium transport via uniport reversible (facilitated diffusion), periplasmatic | potassium [periplasm] <=> potassium [cytoplasm] | several | - | - | -
ZN2t4, periplasmatic | proton [periplasm] + potassium [periplasm] + Zinc [cytoplasm] <=> proton [cytoplasm] + potassium [cytoplasm] + Zinc [periplasm] | several | - | - | -
Zinc diffusion extracellular to periplasm | Zinc [extracellular] <=> Zinc [periplasm] | several | - | - | -
zinc transport via ABC system, periplasmatic | ATP [cytoplasm] + Water [cytoplasm] + Zinc [periplasm] => ADP [cytoplasm] + proton [cytoplasm] + hydrogenphosphate [cytoplasm] + Zinc [cytoplasm] | several | 3.6.3.5 | - | -
L-cysteinylglycine diffusion extracellular to periplasm | L-cysteinylglycine [extracellular] <=> L-cysteinylglycine [periplasm] | several | - | - | -
L-cysteinylglycine transport via ABC system, periplasmatic | ATP [cytoplasm] + L-cysteinylglycine [periplasm] + Water [cytoplasm] => ADP [cytoplasm] + L-cysteinylglycine [cytoplasm] + proton [cytoplasm] + hydrogenphosphate [cytoplasm] | several | - | - | -
Chloride diffusion extracellular to periplasm | Chloride [extracellular] <=> Chloride [periplasm] | several | - | - | -
Major Facilitator(MFS) TCDB:2.A.1.14.6, periplasmatic | Chloride [periplasm] <=> Chloride [cytoplasm] | several | - | - | -
carbon dioxide diffusion extracellular to periplasm | Carbon dioxide [extracellular] <=> Carbon dioxide [periplasm] | several | - | - | -
CO2 Transporter via Diffusion, periplasmatic | Carbon dioxide [periplasm] <=> Carbon dioxide [cytoplasm] | several | - | - | -
Co2+ diffusion extracellular to periplasm | Co2+ [extracellular] <=> Co2+ [periplasm] | several | - | - | -
cobalt transport in/out via permease (no H+), periplasmatic | Co2+ [cytoplasm] <=> Co2+ [periplasm] | several | - | - | -
cytosine diffusion extracellular to periplasm | cytosine [extracellular] <=> cytosine [periplasm] | several | - | - | -
cytosine transport inout via proton symporter, periplasmatic | cytosine [periplasm] + proton [periplasm] <=> cytosine [cytoplasm] + proton [cytoplasm] | several | - | - | -
Cu2+ diffusion extracellular to periplasm | Cu2+ [extracellular] <=> Cu2+ [periplasm] | several | - | - | -
Copper transport via ABC system, periplasmatic | ATP [cytoplasm] + Cu2+ [periplasm] + Water [cytoplasm] => ADP [cytoplasm] + Cu2+ [cytoplasm] + proton [cytoplasm] + hydrogenphosphate [cytoplasm] | several | - | - | -
Copper export via ATPase, periplasmatic | ATP [cytoplasm] + Cu2+ [cytoplasm] + Water [cytoplasm] => ADP [cytoplasm] + Cu2+ [periplasm] + proton [cytoplasm] + hydrogenphosphate [cytoplasm] | several | - | - | -
laurate diffusion extracellular to periplasm | laurate [extracellular] <=> laurate [periplasm] | several | - | - | -
Fatty acid (dodecanoate) transport via facilitated irreversible diffusion, periplasmatic | laurate [periplasm] <=> laurate [cytoplasm] | several | - | - | -
2-deoxy-D-ribose diffusion extracellular to periplasm | 2-deoxy-D-ribose [extracellular] <=> 2-deoxy-D-ribose [periplasm] | several | - | - | -
Deoxyribose transport via ABC system, periplasmatic | ATP [cytoplasm] + 2-deoxy-D-ribose [periplasm] + Water [cytoplasm] => ADP [cytoplasm] + 2-deoxy-D-ribose [cytoplasm] + proton [cytoplasm] + hydrogenphosphate [cytoplasm] | several | - | - | -
etha[c] diffusion extracellular to periplasm | Ethanolamine [extracellular] <=> Ethanolamine [periplasm] | several | - | - | -
Ethanolamine transport in via proton symport, periplasmatic | Ethanolamine [periplasm] + proton [periplasm] => Ethanolamine [cytoplasm] + proton [cytoplasm] | several | - | - | -
ethanesulfonate diffusion extracellular to periplasm | ethanesulfonate [extracellular] <=> ethanesulfonate [periplasm] | several | - | - | -
ethanesulfonate transport via ABC system, periplasmatic | ATP [cytoplasm] + ethanesulfonate [periplasm] + Water [cytoplasm] => ADP [cytoplasm] + ethanesulfonate [cytoplasm] + proton [cytoplasm] + hydrogenphosphate [cytoplasm] | several | - | - | -
Fe2+ diffusion extracellular to periplasm | Fe2+ [extracellular] <=> Fe2+ [periplasm] | several | - | - | -
iron (II) transport via ABC system, periplasmatic | ATP [cytoplasm] + Fe2+ [periplasm] + Water [cytoplasm] => ADP [cytoplasm] + Fe2+ [cytoplasm] + proton [cytoplasm] + hydrogenphosphate [cytoplasm] | several | - | - | -
Fe3+ diffusion extracellular to periplasm | Fe3+ [extracellular] <=> Fe3+ [periplasm] | several | - | - | -
iron (III) transport via ABC system, periplasmatic | ATP [cytoplasm] + Fe3+ [periplasm] + Water [cytoplasm] => ADP [cytoplasm] + Fe3+ [cytoplasm] + proton [cytoplasm] + hydrogenphosphate [cytoplasm] | several | 3.6.3.30 | - | -
Ferrichrome diffusion extracellular to periplasm | Ferrichrome [extracellular] <=> Ferrichrome [periplasm] | several | - | - | -
Ferrichrome transport via ABC module, periplasmatic | ATP [cytoplasm] + Ferrichrome [periplasm] + Water [cytoplasm] => ADP [cytoplasm] + Ferrichrome [cytoplasm] + proton [cytoplasm] + hydrogenphosphate [cytoplasm] | several | 3.6.3.34 | - | -
D-Fructose diffusion extracellular to periplasm | D-Fructose [extracellular] <=> D-Fructose [periplasm] | several | - | - | -
D-fructose transport via PEP:Pyr PTS, periplasmatic | D-Fructose [periplasm] + Phosphoenolpyruvate [cytoplasm] => D-Fructose 1-phosphate [cytoplasm] + Pyruvate [cytoplasm] | several | - | - | -
Fumarate diffusion extracellular to periplasm | Fumarate [extracellular] <=> Fumarate [periplasm] | several | - | - | -
Fumarate transport via proton symport (2 H), periplasmatic | Fumarate [periplasm] + 2 proton [periplasm] => Fumarate [cytoplasm] + 2 proton [cytoplasm] | several | - | - | -
Fumarate transport via diffusion, periplasmatic | Fumarate [cytoplasm] <=> Fumarate [periplasm] | several | - | - | -
D-Galactonate diffusion extracellular to periplasm | D-Galactonate [extracellular] <=> D-Galactonate [periplasm] | several | - | - | -
D-galactonate transport via proton symport, reversible, periplasmatic | D-Galactonate [periplasm] + proton [periplasm] <=> D-Galactonate [cytoplasm] + proton [cytoplasm] | several | - | - | -
D-Galactarate diffusion extracellular to periplasm | D-Galactarate [extracellular] <=> D-Galactarate [periplasm] | several | - | - | -
galactarate transport in via proton symport, periplasmatic | D-Galactarate [periplasm] + proton [periplasm] <=> D-Galactarate [cytoplasm] + proton [cytoplasm] | several | - | - | -
galactitol diffusion extracellular to periplasm | galactitol [extracellular] <=> galactitol [periplasm] | several | - | - | -
Galactitol transport via PEP:Pyr PTS, periplasmatic | galactitol [periplasm] + Phosphoenolpyruvate [cytoplasm] => Galactitol 1-phosphate [cytoplasm] + Pyruvate [cytoplasm] | several | - | - | -
galacturonate transport in via proton symport, periplasmatic | D-Galacturonate [cytoplasm] + proton [cytoplasm] <=> D-Galacturonate [periplasm] + proton [periplasm] | several | - | - | -
D-Galacturonate diffusion extracellular to periplasm | D-Galacturonate [extracellular] <=> D-Galacturonate [periplasm] | several | - | - | -
D-Glucosamine diffusion extracellular to periplasm | D-Glucosamine [extracellular] <=> D-Glucosamine [periplasm] | several | - | - | -
D-glucosamine transport via PEP:Pyr PTS, periplasmatic | D-Glucosamine [periplasm] + Phosphoenolpyruvate [cytoplasm] => D-Glucosamine 6-phosphate [cytoplasm] + Pyruvate [cytoplasm] | several | - | - | -
glycolaldehyde diffusion extracellular to periplasm | glycolaldehyde [extracellular] <=> glycolaldehyde [periplasm] | several | - | - | -
Glycoaldehydye reversible transport, periplasmatic | glycolaldehyde [periplasm] <=> glycolaldehyde [cytoplasm] | several | - | - | -
D-gluconate diffusion extracellular to periplasm | D-gluconate [extracellular] <=> D-gluconate [periplasm] | several | - | - | -
D-glucarate(2-) diffusion extracellular to periplasm | D-glucarate(2-) [extracellular] <=> D-glucarate(2-) [periplasm] | several | - | - | -
glucarate transport in via proton symport, periplasmatic | D-glucarate(2-) [periplasm] + proton [periplasm] <=> D-glucarate(2-) [cytoplasm] + proton [cytoplasm] | several | - | - | -
D-glucuronate diffusion extracellular to periplasm | D-glucuronate [extracellular] <=> D-glucuronate [periplasm] | several | - | - | -
glucuronate transport in via proton symport, periplasmatic | D-glucuronate [periplasm] + proton [periplasm] <=> D-glucuronate [cytoplasm] + proton [cytoplasm] | several | - | - | -
D-glucose diffusion extracellular to periplasm | D-glucose [extracellular] <=> D-glucose [periplasm] | several | - | - | -
D-glucose transport via ABC system, periplasmatic | ATP [cytoplasm] + D-glucose [periplasm] + Water [cytoplasm] => ADP [cytoplasm] + D-glucose [cytoplasm] + proton [cytoplasm] + hydrogenphosphate [cytoplasm] | several | 3.6.3.17 | - | -
D-glucose transport via PEP:Pyr PTS, periplasmatic | D-glucose [periplasm] + Phosphoenolpyruvate [cytoplasm] => D-Glucose 6-phosphate [cytoplasm] + Pyruvate [cytoplasm] | several | - | - | -
L-glutamine diffusion extracellular to periplasm | L-glutamine [extracellular] <=> L-glutamine [periplasm] | several | - | - | -
L-glutamine transport via ABC system, periplasmatic | ATP [cytoplasm] + L-glutamine [periplasm] + Water [cytoplasm] => ADP [cytoplasm] + L-glutamine [cytoplasm] + proton [cytoplasm] + hydrogenphosphate [cytoplasm] | several | 3.6.3.21 | - | -
L-glutamate diffusion extracellular to periplasm | L-glutamate [extracellular] <=> L-glutamate [periplasm] | several | - | - | -
L-glutamate transport via ABC system, periplasmatic | ATP [cytoplasm] + L-glutamate [periplasm] + Water [cytoplasm] => ADP [cytoplasm] + L-glutamate [cytoplasm] + proton [cytoplasm] + hydrogenphosphate [cytoplasm] | several | 3.6.3.21 | - | -
Glycyl-L-asparagine diffusion extracellular to periplasm | Glycyl-L-asparagine [extracellular] <=> Glycyl-L-asparagine [periplasm] | several | - | - | -
Glycyl-L-asparagine transport via ABC system, periplasmatic | ATP [cytoplasm] + Glycyl-L-asparagine [periplasm] + Water [cytoplasm] => ADP [cytoplasm] + Glycyl-L-asparagine [cytoplasm] + proton [cytoplasm] + hydrogenphosphate [cytoplasm] | several | - | - | -
Glycyl-L-aspartate diffusion extracellular to periplasm | Glycyl-L-aspartate [extracellular] <=> Glycyl-L-aspartate [periplasm] | several | - | - | -
Glycyl-L-aspartate transport via ABC system, periplasmatic | ATP [cytoplasm] + Glycyl-L-aspartate [periplasm] + Water [cytoplasm] => ADP [cytoplasm] + Glycyl-L-aspartate [cytoplasm] + proton [cytoplasm] + hydrogenphosphate [cytoplasm] | several | - | - | -
glycine betaine diffusion extracellular to periplasm | glycine betaine [extracellular] <=> glycine betaine [periplasm] | several | - | - | -
Glycine betaine transport via ABC system, periplasmatic | ATP [cytoplasm] + glycine betaine [periplasm] + Water [cytoplasm] => ADP [cytoplasm] + glycine betaine [cytoplasm] + proton [cytoplasm] + hydrogenphosphate [cytoplasm] | several | - | - | -
Glycerol 3-phosphate diffusion extracellular to periplasm | Glycerol 3-phosphate [extracellular] <=> Glycerol 3-phosphate [periplasm] | several | - | - | -
sn-Glycerol 3-phosphate transport via ABC system, periplasmatic | ATP [cytoplasm] + Glycerol 3-phosphate [periplasm] + Water [cytoplasm] => ADP [cytoplasm] + Glycerol 3-phosphate [cytoplasm] + proton [cytoplasm] + hydrogenphosphate [cytoplasm] | several | 3.6.3.20 | - | -
Gly-Cys diffusion extracellular to periplasm | Gly-Cys [extracellular] <=> Gly-Cys [periplasm] | several | - | - | -
Gly-Cys ABC transporter, periplasmatic | ATP [cytoplasm] + Gly-Cys [periplasm] + Water [cytoplasm] => ADP [cytoplasm] + Gly-Cys [cytoplasm] + proton [cytoplasm] + hydrogenphosphate [cytoplasm] | several | - | - | -
Glycerol diffusion extracellular to periplasm | Glycerol [extracellular] <=> Glycerol [periplasm] | several | - | - | -
Glycerol Transport via Channel, periplasmatic | Glycerol [cytoplasm] <=> Glycerol [periplasm] | several | - | - | -
Glycyl-L-glutamine diffusion extracellular to periplasm | Glycyl-L-glutamine [extracellular] <=> Glycyl-L-glutamine [periplasm] | several | - | - | -
Glycyl-L-glutamine transport via ABC system, periplasmatic | ATP [cytoplasm] + Glycyl-L-glutamine [periplasm] + Water [cytoplasm] => ADP [cytoplasm] + Glycyl-L-glutamine [cytoplasm] + proton [cytoplasm] + hydrogenphosphate [cytoplasm] | several | - | - | -
Glycyl-L-glutamate diffusion extracellular to periplasm | Glycyl-L-glutamate [extracellular] <=> Glycyl-L-glutamate [periplasm] | several | - | - | -
Glycyl-L-glutamate transport via ABC system, periplasmatic | ATP [cytoplasm] + Glycyl-L-glutamate [periplasm] + Water [cytoplasm] => ADP [cytoplasm] + Glycyl-L-glutamate [cytoplasm] + proton [cytoplasm] + hydrogenphosphate [cytoplasm] | several | - | - | -
Glycylleucine diffusion extracellular to periplasm | Glycylleucine [extracellular] <=> Glycylleucine [periplasm] | several | - | - | -
Transport of Glycylleucine by the Apical Pept1 Amino Acid Transporters, periplasmatic | Glycylleucine [periplasm] + proton [periplasm] => Glycylleucine [cytoplasm] + proton [cytoplasm] | several | - | - | -
Glycyl-L-methionine diffusion extracellular to periplasm | Glycyl-L-methionine [extracellular] <=> Glycyl-L-methionine [periplasm] | several | - | - | -

Subsystem: Transport, periplasmatic